EMBL GEMs Cohnella kolymensis VKM B 2846: Central Metabolism
Organism: Cohnella kolymensis VKM B 2846
4 reactions and 5 genes.
The model file names no subsystems; reactions are grouped by the subsystem or pathway that their identifiers have in BiGG, VMH, KEGG or MetaCyc, so a group may be only a fragment of its pathway.

- H+ + NADPH + Succinic semialdehyde ⇌ Gamma-hydroxybutyrate + NADP+ in the cytosol. Gamma-hydroxybutyrate dehydrogenase (NADPH) (EC 1.1.1.-, 1.1.1.), encoded by WP_041062679.1.
- Myo-Inositol + NAD+ → H+ + NADH + 2-Inosose in the cytosol. Inositol 2-dehydrogenase (EC 1.1.1.18), encoded by WP_041061584.1.
- Acetoacetate + Succinyl-CoA → Acetoacetyl-CoA + Succinate in the cytosol. 3-oxoacid CoA-transferase (Succinyl-CoA: acetoacetate) (EC 2.8.3.5), encoded by WP_041063891.1 and WP_041063893.1.
- ATP + Phosphate + Pyruvate → AMP + H+ + Phosphoenolpyruvate + Diphosphate in the cytosol. Pyruvate,phosphate dikinase. (EC 2.7.9.1), encoded by WP_041063565.1.